One subsystem of EMBL GEMs Bacillus horikoshii 20a, a genome-scale metabolic model of Bacillus horikoshii 20a: 23 reactions and 8 genes.
The model file names no subsystems; reactions are grouped by the subsystem or pathway that their identifiers have in BiGG, VMH, KEGG or MetaCyc, so a group may be only a fragment of its pathway.

1. Calcium / sodium antiporter (1:1)
   Calcium [cytosol] + Sodium [periplasm] <-> Sodium [cytosol] + Calcium [periplasm]
   Genes: B4U37_RS05960

2. Chloride transport out via proton antiport (2:1) (periplasm)
   H+ [cytosol] + 2 Chloride [periplasm] -> 2 Chloride [cytosol] + H+ [periplasm]

3. Cuprous Oxidase (Cu+1), EC 1.16.3
   4 Cu+ + 4 H+ + O2 -> 4 Cu2+ + 2 H2O  (periplasm)
   Genes: WP_088020354.1

4. Copper transport in via permease (no H+)
   Cu2+ [periplasm] -> Cu2+ [cytosol]
   Genes: B4U37_RS07845

5. Copper (Cu+2) ABC transporter (periplasm), EC 3.6.3.4
   ATP [cytosol] + Cu2+ [cytosol] + H2O [cytosol] -> ADP [cytosol] + H+ [cytosol] + Phosphate [cytosol] + Cu2+ [periplasm]
   Genes: B4U37_RS15010

6. FMNH2-dependent monooxygenase (butanesulfonate), EC 1.14.14.5
   Butanesulfonate + Reduced FMN + O2 -> Butanal + FMN + H+ + H2O + Sulfite  (cytosol)

7. Iron (II) transport via ABC system (periplasm)
   ATP [cytosol] + H2O [cytosol] + Fe2+ [periplasm] -> ADP [cytosol] + Fe2+ [cytosol] + H+ [cytosol] + Phosphate [cytosol]
   Genes: B4U37_RS03835

8. Iron (+2) transport in via permease (no H+)
   Fe2+ [periplasm] -> Fe2+ [cytosol]
   Genes: B4U37_RS07845

9. Ferroxidase, EC 1.16.3.1
   4 Fe2+ + 4 H+ + O2 -> 4 Fe3+ + 2 H2O  (periplasm)
   Genes: WP_088020354.1

10. Mercury (Hg+2) ABC transporter (periplasm)
   ATP [cytosol] + H2O [cytosol] + Hg2+ [cytosol] -> ADP [cytosol] + H+ [cytosol] + Phosphate [cytosol] + Hg2+ [periplasm]
   Genes: B4U37_RS15010

11. Magnesium (Mg+2) ABC transporter (ubtake, periplasm), EC 3.6.3.2
   ATP [cytosol] + H2O [cytosol] + Magnesium [periplasm] -> ADP [cytosol] + H+ [cytosol] + Magnesium [cytosol] + Phosphate [cytosol]
   Genes: B4U37_RS17795 or B4U37_RS20260

12. Manganese transport in via permease (no H+)
   Mn2+ [periplasm] -> Mn2+ [cytosol]
   Genes: B4U37_RS07845

13. Sodium transport out via proton antiport (cytoplasm to periplasm)
   Sodium [cytosol] + H+ [periplasm] -> H+ [cytosol] + Sodium [periplasm]
   Genes: WP_088017682.1

14. Ammonia reversible transport (periplasm)
   Ammonium [periplasm] <-> Ammonium [cytosol]
   Genes: none (spontaneous)

15. Nickle (Ni+2) ABC transporter (periplasm), EC 3.6.3.24
   ATP [cytosol] + H2O [cytosol] + Nickel [cytosol] -> ADP [cytosol] + H+ [cytosol] + Phosphate [cytosol] + Nickel [periplasm]
   Genes: B4U37_RS15010

16. O2 transport via diffusion (periplasm)
   O2 [periplasm] <-> O2 [cytosol]
   Genes: none (spontaneous)

17. Sulfate transport in via proton symport (periplasm to cytoplasm)
   H+ [periplasm] + Sulfate [periplasm] -> H+ [cytosol] + Sulfate [cytosol]

18. Cadmium (Cd+2) ABC transporter (periplasm), EC 3.6.3.46
   ATP [cytosol] + Cadmium [cytosol] + H2O [cytosol] -> ADP [cytosol] + H+ [cytosol] + Phosphate [cytosol] + Cadmium [periplasm]
   Genes: B4U37_RS15010

19. Cadmium (+2) transport in via permease (no H+)
   Cadmium [periplasm] -> Cadmium [cytosol]
   Genes: B4U37_RS07845

20. Cobalt (Co+2) ABC transporter (periplasm)
   ATP [cytosol] + Co2+ [cytosol] + H2O [cytosol] -> ADP [cytosol] + H+ [cytosol] + Phosphate [cytosol] + Co2+ [periplasm]
   Genes: B4U37_RS15010

21. Cobalt transport in via permease (no H+)
   Co2+ [periplasm] -> Co2+ [cytosol]
   Genes: B4U37_RS07845

22. Zinc (Zn+2) ABC transporter, efflux (periplasm), EC 3.6.3.5
   ATP [cytosol] + H2O [cytosol] + Zinc [cytosol] -> ADP [cytosol] + H+ [cytosol] + Phosphate [cytosol] + Zinc [periplasm]
   Genes: B4U37_RS15010

23. Zinc transport in via permease (no H+)
   Zinc [periplasm] -> Zinc [cytosol]
   Genes: B4U37_RS07845

Subsystem: Inorganic Ion Transport and Metabolism